# Cell wall > cutin and suberin > cuticular lipid formation

Organism: Galdieria sulphuraria
Source: MapMan bin assignment (Mercator4 X4, Ensembl Plants 39)

Cell wall > cutin and suberin > cuticular lipid formation > alkane-forming pathway (3):
Gasu_17700 Gasu_16090 Gasu_26460

Identifier: 21.9.1
Parent bin: Cell wall > cutin and suberin
Child terms with annotated genes: Cell wall > cutin and suberin > cuticular lipid formation > alkane-forming pathway (3)
